Pathway: Phototransduction - Sturnus vulgaris (common starling)
KEGG pathway svg04744
Organism: Sturnus vulgaris (common starling) (Eukaryotes > Animals > Birds > Passeriformes)
Genes are placed on KEGG's reference pathway by orthology. The organism may not use every step.
Class: Organismal Systems > Sensory system

Phototransduction is a biochemical process by which the photoreceptor cells generate electrical signals in response to captured photons. The vertebrate cascade starts with the absorption of photons by the photoreceptive pigments, the rhodopsins, which consist of a membrane embedded chromophore, 11-cis-retinal, and a G-protein-coupled receptor, opsin. The photon isomerizes 11-cis-retinal to all-trans-retinal which induces a structural change that activates the opsin. This triggers hydrolysis of cGMP by activating a transducinphosphodiesterase 6 (PDE6) cascade, which results in closure of the cGMP-gated cation channels (CNG) in the plasma membrane and membrane hyperpolarization. The hyperpolarization of the membrane potential of the photoreceptor cell modulates the release of neurotransmitters to downstream cells. Recovery from light involves the deactivation of the light- activated intermediates: photolyzed rhodopsin is phosphorylated by rhodopsin kinase (RK) and subsequently capped off by arrestin; GTP-binding transducin alpha subunit deactivates through a process that is stimulated by RGS9.

Interactions and regulation (reference wiring, genes placed by orthology):
- Calcium cation binds GUCA1C group (GUCA1C, GUCA1A, GUCA1B, 106862031 [GUCA1]).
- GUCA1C group inhibits 106859824 [GUCY2F].
- 106859824 [GUCY2F] activates 3',5'-Cyclic GMP.
- 106864212 [RCVRN] inhibits GRK7.
- 106864212 [RCVRN] binds Calcium cation.
- Calcium cation binds CALM1 group (CALM1, CALM2, CALML4, 106856865 [CALM]).
- CALM1 group inhibits CNGA1/CNGB1.
- 3',5'-Cyclic GMP binds CNGA1/CNGB1.
- 106864212 [RCVRN] dissociates from Calcium cation.
- GRK7 inhibits RHO/106850945 [RHO] by phosphorylation.
- RHO/106850945 [RHO] activates GNAT1/GNAT2/GNB1.
- GNAT1/GNAT2/GNB1 activates PDE6B/PDE6G.
- SAG inhibits RHO/106850945 [RHO].
- RGS9 inhibits GNAT1/GNAT2/GNB1.
- Magnesium cation binds GUCA1C group.
- GUCA1C group activates 106859824 [GUCY2F].
- RHO/106850945 [RHO] binds 11-cis-Retinal.
- Retinal binds RHO/106850945 [RHO].
- 3',5'-Cyclic GMP dissociates from CNGA1/CNGB1.

Genes:
- GRK7 (106854173): G protein-coupled receptor kinase 7 [K00909; EC 2.7.11.14]
- CALM1 (106849330): calmodulin [K02183]
- CALM2 (106853805): calmodulin [K02183]
- 106856865: calmodulin [K02183]
- CALML4 (106860118): calmodulin [K02183]
- 106850945: rhodopsin [K04250]
- RHO (106851833): rhodopsin [K04250]
- GNB1 (106857706): guanine nucleotide-binding protein G(I)/G(S)/G(T) subunit beta-1 [K04536]
- GNAT1 (106849151): guanine nucleotide-binding protein G(t) subunit alpha 1/2 [K04631]
- GNAT2 (106851096): guanine nucleotide-binding protein G(t) subunit alpha 1/2 [K04631]
- CNGA1 (106860203): cyclic nucleotide gated channel alpha 1 [K04948]
- CNGB1 (106860907): cyclic nucleotide gated channel beta 1 [K04952]
- GUCA1C (106856576): guanylyl cyclase-activating protein 3 [K08328]
- 106862031: guanylyl cyclase-activating protein 1-like [K08328]
- GUCA1A (106863029): guanylyl cyclase-activating protein 1 [K08328]
- GUCA1B (106863032): guanylyl cyclase-activating protein 2 [K08328]
- 106859824: LOW QUALITY PROTEIN: retinal guanylyl cyclase 2-like [K12322; EC 4.6.1.2]
- SLC24A1 (106852153): solute carrier family 24 (sodium/potassium/calcium exchanger), member 1 [K13749]
- PDE6B (106856776): rod cGMP-specific 3',5'-cyclic phosphodiesterase subunit beta [K13756; EC 3.1.4.35]
- PDE6G (106859915): retinal rod rhodopsin-sensitive cGMP 3',5'-cyclic phosphodiesterase subunit gamma [K13759]
- 106864212: visinin-like [K13764]
- RGS9 (106856987): regulator of G-protein signaling 9 [K13765]
- SAG (106855139): S-arrestin [K19627]
